One subsystem of 631.40 (emmamglass/ProbioticsAndWomensHealth), a genome-scale metabolic model of Yersinia intermedia: 5 reactions and 4 genes.
The model file names no subsystems; reactions are grouped by the subsystem or pathway that their identifiers have in BiGG, VMH, KEGG or MetaCyc, so a group may be only a fragment of its pathway.
Gene identifiers with a prefix, such as now:GBF35_11770, appear to be sequence matches in KEGG and can belong to other species.

1. (R)-Prunasin beta-D-glucohydrolase, EC 3.2.1.118
   H2O + (R)-Prunasin ⇌ Mandelonitrile + ALPHA-D-GLUCOSE  (cytosol)
   Genes: now:GBF35_11770 or noa:BKM31_32915

2. amygdalin beta-glucosidase, EC 3.2.1.117
   (R)-Prunasin + ALPHA-D-GLUCOSE ⇌ (R)-Amygdalin + H2O  (cytosol)
   Genes: now:GBF35_11770 or noa:BKM31_32915

3. (5-Glutamyl)-peptide:amino-acid 5-glutamyltransferase, EC 2.3.2.2
   L-3-Cyanoalanine + L-Glutamate ⇌ gamma-Glutamyl-beta-cyanoalanine + H2O  (cytosol)
   Genes: yin:CH53_2828

4. alpha-Aminopropiononitrile aminohydrolase, EC 3.5.5.1
   alpha-Aminopropiononitrile + 2 H2O + H+ ⇌ NH3 + D-Alanine  (cytosol)
   Genes: pat:Patl_0189

5. gamma-Amino-gamma-cyanobutanoate aminohydrolase, EC 3.5.5.1
   4-Amino-4-cyanobutanoic acid + 2 H2O ⇌ NH3 + D-Glutamate  (cytosol)
   Genes: pat:Patl_0189

Subsystem: Cyanoamino acid metabolism